Fatty acid beta-oxidation in Devosia crocina

Class: Lipid metabolism. Proteins placed by automatic annotation (unreviewed entries).

Member: long-chain-acyl-CoA dehydrogenase (EC 1.3.8.8); medium-chain acyl-CoA dehydrogenase (EC 1.3.8.7). Genes: SAMN05216456_0070 (A0A1I7MW81)
  a long-chain 2,3-saturated fatty acyl-CoA + oxidized [electron-transfer flavoprotein] + H(+) = a long-chain (2E)-enoyl-CoA + reduced [electron-transfer flavoprotein] [RHEA:17721]
  a medium-chain 2,3-saturated fatty acyl-CoA + oxidized [electron-transfer flavoprotein] + H(+) = a medium-chain (2E)-enoyl-CoA + reduced [electron-transfer flavoprotein] [RHEA:14477]
Member: 3-hydroxyacyl-CoA dehydrogenase (EC 1.1.1.35). Genes: SAMN05216456_0071 (A0A1I7MW73)
  a (3S)-3-hydroxyacyl-CoA + NAD(+) = a 3-oxoacyl-CoA + NADH + H(+) [RHEA:22432]
